Arginine biosynthesis - Brevundimonas bullata
KEGG pathway bbul00220
Organism: Brevundimonas bullata (Prokaryotes > Bacteria > Alphaproteobacteria > Brevundimonas)
The steps and any description are KEGG's general ones. This genome's genes are matched to them by orthology.
Class: Metabolism > Amino acid metabolism

## Ornithine biosynthesis, glutamate => ornithine (module M00028, complete in this genome)
1) L-Glutamate => N-Acetyl-L-glutamate. Acetyl-CoA + L-Glutamate <=> CoA + N-Acetyl-L-glutamate (R00259, EC 2.3.1.1). Catalysed by glutamate N-acetyltransferase / amino-acid N-acetyltransferase: argJ (U0030_13695).
2) N-Acetyl-L-glutamate => N-Acetyl-L-glutamate 5-phosphate. ATP + N-Acetyl-L-glutamate <=> ADP + N-Acetyl-L-glutamate 5-phosphate (R02649, EC 2.7.2.8). Catalysed by acetylglutamate kinase: argB (U0030_00585).
3) N-Acetyl-L-glutamate 5-phosphate => N-Acetyl-L-glutamate 5-semialdehyde. N-Acetyl-L-glutamate 5-semialdehyde + Orthophosphate + NADP+ <=> N-Acetyl-L-glutamate 5-phosphate + NADPH + H+ (R03443, EC 1.2.1.38). Catalysed by N-acetyl-gamma-glutamyl-phosphate reductase: argC (U0030_09270).
4) N-Acetyl-L-glutamate 5-semialdehyde => N-Acetylornithine. N-Acetylornithine + 2-Oxoglutarate <=> N-Acetyl-L-glutamate 5-semialdehyde + L-Glutamate (R02283, EC 2.6.1.11). Catalysed by acetylornithine/N-succinyldiaminopimelate aminotransferase: U0030_14335.
5) N-Acetylornithine <=> L-Ornithine. N-Acetylornithine + L-Glutamate <=> L-Ornithine + N-Acetyl-L-glutamate (R02282, EC 2.3.1.35). Catalysed by glutamate N-acetyltransferase / amino-acid N-acetyltransferase: argJ.

## Arginine biosynthesis, ornithine => arginine (module M00844, complete in this genome)
1) Carbamoyl phosphate + L-Ornithine => L-Citrulline. Carbamoyl phosphate + L-Ornithine <=> Orthophosphate + L-Citrulline (R01398, EC 2.1.3.3). Catalysed by ornithine carbamoyltransferase: argF (U0030_14330).
2) L-Citrulline + L-Aspartate => N-(L-Arginino)succinate. ATP + L-Citrulline + L-Aspartate <=> AMP + Diphosphate + N-(L-Arginino)succinate (R01954, EC 6.3.4.5). Catalysed by argininosuccinate synthase: U0030_16020.
3) N-(L-Arginino)succinate => L-Arginine + Fumarate. N-(L-Arginino)succinate <=> Fumarate + L-Arginine (R01086, EC 4.3.2.1). Catalysed by argininosuccinate lyase: argH (U0030_13360).

## Ornithine-ammonia cycle (module M00978, partly present)
1) Ammonia => L-Glutamine. ATP + L-Glutamate + Ammonia <=> ADP + Orthophosphate + L-Glutamine (R00253, EC 6.3.1.2). Catalysed by glutamine synthetase: glnA (U0030_06855).
2) L-Glutamine => Carbamoyl phosphate. 2 ATP + L-Glutamine + HCO3- + H2O <=> 2 ADP + Orthophosphate + L-Glutamate + Carbamoyl phosphate (R00575, EC 6.3.5.5). Catalysed by carbamoyl-phosphate synthase large subunit: carB (U0030_01355); carbamoyl-phosphate synthase small subunit: carA (U0030_01380).
3) Carbamoyl phosphate => L-Citrulline. Reaction R01398 (argF), as in step 1 of module M00844.
4) L-Citrulline => N-(L-Arginino)succinate. Reaction R01954 (U0030_16020), as in step 2 of module M00844.
5) N-(L-Arginino)succinate => L-Arginine. Reaction R01086 (argH), as in step 3 of module M00844.
6) L-Arginine => CO2 + Ammonia. Reaction R13308. No gene is listed for this step.

## Further reactions
* L-Glutamate <=> Ammonia. L-Glutamate + NAD+ + H2O <=> 2-Oxoglutarate + Ammonia + NADH + H+ (R00243, EC 1.4.1.2). Catalysed by glutamate dehydrogenase: U0030_15605.
* L-Glutamine => Ammonia. L-Glutamine + H2O <=> L-Glutamate + Ammonia (R00256, EC 3.5.1.2, 6.3.5.5). Catalysed by carbamoyl-phosphate synthase large subunit: carB; carbamoyl-phosphate synthase small subunit: carA; phosphoribosylformylglycinamidine synthase subunit PurQ / glutaminase: purQ (U0030_11630).
* 2-Oxoglutarate => L-Glutamate. L-Aspartate + 2-Oxoglutarate <=> Oxaloacetate + L-Glutamate (R00355, EC 2.6.1.1). Catalysed by aspartate aminotransferase: U0030_09810.

## Modules complete in this genome
* Ornithine biosynthesis, glutamate => ornithine (M00028)
* Arginine biosynthesis, ornithine => arginine (M00844)
